Organism: Triticum dicoccoides
Source: MapMan bin assignment (PLAZA 5.0)

Genes assigned to this bin (119):
LOC119268020 LOC119269338 LOC119269478 LOC119272086 LOC119275881 LOC119277338 LOC119278615 LOC119281561 LOC119282473 LOC119282474 LOC119285539 LOC119286385 LOC119288962 LOC119289831 LOC119294043 LOC119295385 LOC119295606 LOC119297185 LOC119298032 LOC119300691 LOC119300851 LOC119302284 LOC119303099 LOC119305396 LOC119306058
LOC119306280 LOC119308031 LOC119308349 LOC119310112 LOC119311112 LOC119313585 LOC119316405 LOC119324041 LOC119327952 LOC119328036 LOC119330837 LOC119331832 LOC119332604 LOC119336170 LOC119338464 LOC119338909 LOC119348279 LOC119349206 LOC119349214 LOC119353777 LOC119362960 TRIDC1AG014920 TRIDC1AG018980 TRIDC1AG029380 TRIDC1AG045850
TRIDC1AG061200 TRIDC1BG015680 TRIDC1BG034970 TRIDC1BG041260 TRIDC1BG051680 TRIDC1BG051910 TRIDC1BG052010 TRIDC1BG070160 TRIDC1BG071580 TRIDC1BG073030 TRIDC2AG011400 TRIDC2AG012330 TRIDC2AG025680 TRIDC2AG033800 TRIDC2BG014020 TRIDC2BG030100 TRIDC2BG033530 TRIDC2BG038220 TRIDC2BG053740 TRIDC3AG004190 TRIDC3AG025650 TRIDC3AG032290 TRIDC3AG033670 TRIDC3AG044930 TRIDC3AG068780
TRIDC3AG070450 TRIDC3BG006110 TRIDC3BG029420 TRIDC3BG036780 TRIDC3BG038210 TRIDC3BG079650 TRIDC3BG079740 TRIDC4AG029750 TRIDC4AG030020 TRIDC4BG004990 TRIDC4BG021170 TRIDC4BG021380 TRIDC4BG031320 TRIDC4BG034530 TRIDC5AG008790 TRIDC5AG008800 TRIDC5AG020280 TRIDC5AG022060 TRIDC5AG037750 TRIDC5AG050300 TRIDC5AG061700 TRIDC5AG061750 TRIDC5AG066400 TRIDC5BG009870 TRIDC5BG009880
TRIDC5BG018720 TRIDC5BG018800 TRIDC5BG023790 TRIDC5BG024550 TRIDC5BG059970 TRIDC5BG065810 TRIDC5BG071320 TRIDC6AG044900 TRIDC6AG061550 TRIDC6BG068590 TRIDC7AG044200 TRIDC7AG072500 TRIDC7AG072510 TRIDC7BG005080 TRIDC7BG005190 TRIDC7BG033840 TRIDC7BG035510 TRIDC7BG068690 TRIDC7BG068700

MapMan bin: Multi-process regulation > calcium-dependent signalling > calcium sensor (CML)
Identifier: 27.7.2
Parent bin: Multi-process regulation > calcium-dependent signalling
